Tyrosine, Tryptophan, and Phenylalanine Metabolism in Pontibacillus yanchengensis Y32
Subsystem of EMBL GEMs Pontibacillus yanchengensis Y32, a genome-scale metabolic model of Pontibacillus yanchengensis Y32. It holds 17 reactions and 22 genes.
The model file names no subsystems; reactions are grouped by the subsystem or pathway that their identifiers have in BiGG, VMH, KEGG or MetaCyc, so a group may be only a fragment of its pathway.

1. 3-deoxy-D-arabino-heptulosonate 7-phosphate synthetase, EC 2.5.1.54
   D-Erythrose 4-phosphate + H2O + Phosphoenolpyruvate => 2-Dehydro-3-deoxy-D-arabino-heptonate 7-phosphate + Phosphate  (cytosol)
   Genes: WP_036817209.1

2. 3-dehydroquinate synthase, EC 4.2.3.4
   2-Dehydro-3-deoxy-D-arabino-heptonate 7-phosphate => 3-Dehydroquinate + Phosphate  (cytosol)
   Genes: WP_036818552.1

3. 3-dehydroquinate dehydratase, irreversible, EC 4.2.1.10
   3-Dehydroquinate => 3-Dehydroshikimate + H2O  (cytosol)
   Genes: WP_036818676.1

4. Shikimate dehydrogenase, EC 1.1.1.282
   3-Dehydroshikimate + H+ + NADPH <=> NADP+ + Shikimate  (cytosol)
   Genes: WP_036818243.1

5. Shikimate kinase, EC 2.7.1.71
   ATP + Shikimate => ADP + H+ + Shikimate 5-phosphate  (cytosol)
   Genes: WP_084103033.1

6. 3-phosphoshikimate 1-carboxyvinyltransferase, EC 2.5.1.19
   Phosphoenolpyruvate + Shikimate 5-phosphate <=> 5-O-(1-Carboxyvinyl)-3-phosphoshikimate + Phosphate  (cytosol)
   Genes: WP_036818629.1

7. Chorismate synthase, EC 4.2.3.5
   5-O-(1-Carboxyvinyl)-3-phosphoshikimate => Chorismate + Phosphate  (cytosol)
   Genes: WP_036818550.1

8. Anthranilate synthase, EC 4.1.3.27
   Chorismate + L-Glutamine => Anthranilate + L-Glutamate + H+ + Pyruvate  (cytosol)
   Genes: WP_036817818.1 or (WP_036816909.1 and WP_036816924.1)

9. Anthranilate phosphoribosyltransferase, EC 2.4.2.18
   Anthranilate + 5-Phospho-alpha-D-ribose 1-diphosphate => Diphosphate + N-(5-Phospho-D-ribosyl)anthranilate  (cytosol)
   Genes: WP_036816912.1 or WP_036817818.1 or WP_036821063.1

10. Phosphoribosylanthranilate isomerase (irreversible), EC 5.3.1.24
   N-(5-Phospho-D-ribosyl)anthranilate => 1-(2-Carboxyphenylamino)-1-deoxy-D-ribulose 5-phosphate  (cytosol)
   Genes: WP_036816918.1

11. Indole-3-glycerol-phosphate synthase, EC 4.1.1.48
   1-(2-Carboxyphenylamino)-1-deoxy-D-ribulose 5-phosphate + H+ => C'-(3-Indolyl)-glycerol 3-phosphate + CO2 + H2O  (cytosol)
   Genes: WP_036816914.1

12. Tryptophan synthase (indoleglycerol phosphate), EC 4.2.1.20
   C'-(3-Indolyl)-glycerol 3-phosphate + L-Serine => Glyceraldehyde 3-phosphate + H2O + L-Tryptophan  (cytosol)
   Genes: WP_036816920.1 and WP_052111189.1

13. Phenylalanine transaminase, EC 2.6.1.9
   2-Oxoglutarate + L-Phenylalanine <=> L-Glutamate + Phenylpyruvate  (cytosol)
   Genes: WP_036818555.1 or WP_036818883.1

14. Tyrosine transaminase, EC 2.6.1.1, 2.6.1.5, 2.6.1.57
   2-Oxoglutarate + L-Tyrosine <=> 3-(4-Hydroxyphenyl)pyruvate + L-Glutamate  (cytosol)
   Genes: WP_036818555.1 or WP_036818883.1

15. Chorismate mutase, EC 5.4.99.5
   Chorismate => Prephenate  (cytosol)
   Genes: WP_036816638.1 or WP_036817209.1 or WP_036818554.1

16. Prephenate dehydrogenase, EC 1.3.1.12
   NAD+ + Prephenate => 3-(4-Hydroxyphenyl)pyruvate + CO2 + NADH  (cytosol)
   Genes: WP_036818557.1

17. Prephenate dehydratase, EC 4.2.1.91
   H+ + Prephenate => CO2 + H2O + Phenylpyruvate  (cytosol)
   Genes: WP_036816641.1

Genes: WP_036816912.1, WP_036817818.1, WP_036821063.1, WP_036816909.1, WP_036816924.1, WP_036816638.1, WP_036817209.1, WP_036818554.1, WP_036818550.1, WP_036818552.1, WP_036818676.1, WP_036816914.1, WP_036818555.1, WP_036818883.1, WP_036818557.1, WP_036816641.1, WP_036816918.1, WP_036818629.1, WP_036818243.1, WP_084103033.1, WP_036816920.1, WP_052111189.1